Hydrogen sulfide biosynthesis in Tolumonas auensis DSM 9187

Class: Sulfur metabolism. Proteins placed by automatic annotation (unreviewed entries).

Sub-pathway: sulfite from sulfate
Step 1 of 3: sulfate adenylyltransferase (EC 2.7.7.4). Genes: cysD (Tola_2545, C4LAG4)
  sulfate + ATP + H(+) = adenosine 5'-phosphosulfate + diphosphate [RHEA:18133]
Step 2 of 3: adenylyl-sulfate kinase (EC 2.7.1.25). Genes: cysC (Tola_2543, C4LAG2)
  adenosine 5'-phosphosulfate + ATP = 3'-phosphoadenylyl sulfate + ADP + H(+) [RHEA:24152]
Step 3 of 3: phosphoadenylyl-sulfate reductase (thioredoxin) (EC 1.8.4.8). Genes: cysH (Tola_2353, C4L9J7)
  [thioredoxin]-disulfide + sulfite + adenosine 3',5'-bisphosphate + 2 H(+) = [thioredoxin]-dithiol + 3'-phosphoadenylyl sulfate [RHEA:11724]

Sub-pathway: hydrogen sulfide from sulfite (NADPH route)
Step 1 of 1: assimilatory sulfite reductase (NADPH) (EC 1.8.1.2). Genes: Tola_2355 (C4L9J9)
  hydrogen sulfide + 3 NADP(+) + 3 H2O = sulfite + 3 NADPH + 4 H(+) [RHEA:13801]
